Organism: Salvia bowleyana
Source: MapMan bin assignment (PLAZA 5.0)

ESCRT-mediated sorting (35):
SalBow1G0901, SalBow1G7462, SalBow1G8288, SalBow2G0660, SalBow3G1150, SalBow3G2337, SalBow3G2793, SalBow3G3139, SalBow3G3414, SalBow3G3913, SalBow3G4042, SalBow4G0583, SalBow4G1647, SalBow4G1949, SalBow4G2388, SalBow4G3301, SalBow5G0637, SalBow5G2025, SalBow5G3709, SalBow6G1191, SalBow6G2297, SalBow6G2910, SalBow6G3024, SalBow6G3856, SalBow6G4010,
SalBow6G4129, SalBow6G4288, SalBow6G5462, SalBow6G7107, SalBow7G4286, SalBow8G0964, SalBow8G1190, SalBow8G1572, SalBow8G2708, SalBow8G3679

Retromer-mediated protein recycling (13):
SalBow2G0116, SalBow2G0685, SalBow2G2295, SalBow3G0486, SalBow3G1072, SalBow3G3911, SalBow4G1792, SalBow5G0705, SalBow5G3856, SalBow6G5762, SalBow7G0293, SalBow7G0779, SalBow7G3851

Ubiquitylated cargo adaptation (13):
SalBow1G0030, SalBow1G5116, SalBow2G1402, SalBow2G1558, SalBow4G0769, SalBow4G1469, SalBow4G1676, SalBow4G2007, SalBow7G0790, SalBow8G1489, SalBow8G1738, SalBow8G3812, SalBow8G4927

MapMan bin: Vesicle trafficking > endocytic trafficking
Identifier: 22.4
Parent bin: Vesicle trafficking
Child terms with annotated genes: Vesicle trafficking > endocytic trafficking > ESCRT-mediated sorting (35); Vesicle trafficking > endocytic trafficking > Retromer-mediated protein recycling (13); Vesicle trafficking > endocytic trafficking > ubiquitylated cargo adaptation (13)
